Riboflavin biosynthesis in Nocardia otitidiscaviarum

Class: Cofactor biosynthesis. Proteins placed by automatic annotation (unreviewed entries).

Sub-pathway: 2-hydroxy-3-oxobutyl phosphate from D-ribulose 5-phosphate
Step 1 of 1: 3,4-dihydroxy-2-butanone-4-phosphate synthase (EC 4.1.99.12); GTP cyclohydrolase II (EC 3.5.4.25). Genes: ribBA_1 (NCTC1934_03416, A0A378YMC8), ribBA_2 (NCTC1934_04530, A0A378YVX6)
  D-ribulose 5-phosphate = (2S)-2-hydroxy-3-oxobutyl phosphate + formate + H(+) [RHEA:18457]
  GTP + 4 H2O = 2,5-diamino-6-hydroxy-4-(5-phosphoribosylamino)-pyrimidine + formate + 2 phosphate + 3 H(+) [RHEA:23704]

Sub-pathway: 5-amino-6-(D-ribitylamino)uracil from GTP
Step 1 of 4: GTP cyclohydrolase II (EC 3.5.4.25). Genes: ribA_1 (NCTC1934_01017, A0A378Y8M6), ribA_2 (NCTC1934_05979, A0A379JJ88)
  GTP + 4 H2O = 2,5-diamino-6-hydroxy-4-(5-phosphoribosylamino)-pyrimidine + formate + 2 phosphate + 3 H(+) [RHEA:23704]

Sub-pathway: riboflavin from 2-hydroxy-3-oxobutyl phosphate and 5-amino-6-(D-ribitylamino)uracil
Step 1 of 2: 6,7-dimethyl-8-ribityllumazine synthase (EC 2.5.1.78). Genes: ribH2 (NCTC1934_00431, A0A378Y9E9), ribH (NCTC1934_04531, A0A378YWR5)
  (2S)-2-hydroxy-3-oxobutyl phosphate + 5-amino-6-(D-ribitylamino)uracil = 6,7-dimethyl-8-(1-D-ribityl)lumazine + phosphate + 2 H2O + H(+) [RHEA:26152]

Not placed at a step:
Other members. Genes: ribBA_3 (NCTC1934_05981, A0A379JJQ8)
